Organism: Mus musculus (translated from human by orthology)

Regulation collected from pathway and interaction resources:
- Transcription factors without a cited paper, each regulates transcription of [this gene product]: Jun [HOCOMOCO, RegNetwork, TRED, DoRothEA confidence C]
- Binding partners, no direction known: Pola2 [HPRD, SPIKE; PMID 16169070]

Target: Dhx34
Identifier: A0A0R4J217